Organism: Homo sapiens
Evidence: text mining, prediction, high-throughput screens or automatic expansion of pathway diagrams; not curated as such by hand

Text-mined or predicted regulation:
- Transcription factors without a cited paper, each regulates transcription of [this gene product]: CEBPA, CTCF, E2F1, EGR1, ESR1, FOS, FOXA1, GATA3, HNF4A, MITF, RUNX1, SOX2, STAT1, TFAP2C [PAZAR, DoRothEA confidence D]

Intercellular roles and location: ecm, extracellular, secreted

Target: OTOS
Identifier: Q8NHW6
Protein name: Otospiralin